Organism: Pollutimonas thiosulfatoxidans. Proteins placed by automatic annotation (unreviewed entries).

Sub-pathway: glutaryl-CoA from L-lysine
Step 6 of 6: dihydrolipoyllysine-residue succinyltransferase (EC 2.3.1.61). Genes: CKA81_08100 (A0A410GBY4)
  N(6)-[(R)-dihydrolipoyl]-L-lysyl-[protein] + succinyl-CoA = N(6)-[(R)-S(8)-succinyldihydrolipoyl]-L-lysyl-[protein] + CoA [RHEA:15213]

Pathway: L-lysine degradation via saccharopine pathway (amino-acid degradation) in Pollutimonas thiosulfatoxidans.
